Pathway: Ubiquinone and other terpenoid-quinone biosynthesis - Mesocricetus auratus (golden hamster)
KEGG pathway maua00130
Organism: Mesocricetus auratus (golden hamster) (Eukaryotes > Animals > Mammals > Rodents)
The steps and any description are KEGG's general ones. This genome's genes are matched to them by orthology.
Class: Metabolism > Metabolism of cofactors and vitamins

[Ubiquinone biosynthesis, eukaryotes, 4-hydroxybenzoate + polyprenyl-PP => ubiquinone (module M00128, complete in this genome)]
Step 1: 4-Hydroxybenzoate + all-trans-Polyprenyl diphosphate => 4-Hydroxy-3-polyprenylbenzoate. all-trans-Polyprenyl diphosphate + 4-Hydroxybenzoate <=> 4-Hydroxy-3-polyprenylbenzoate + Diphosphate (R05000, EC 2.5.1.39). Catalysed by 4-hydroxybenzoate polyprenyltransferase: Coq2 (101827391).
Step 2: 4-Hydroxy-3-polyprenylbenzoate => 3,4-Dihydroxy-5-polyprenylbenzoate. 4-Hydroxy-3-polyprenylbenzoate + 2 Reduced [2Fe-2S] ferredoxin + Oxygen + 2 H+ <=> 3,4-Dihydroxy-5-polyprenylbenzoate + 2 Oxidized [2Fe-2S] ferredoxin + H2O (R08770, EC 1.14.15.45). Catalysed by 4-hydroxy-3-polyprenylbenzoate 5-hydroxylase / 2-methoxy-6-polyprenylphenol 4-hydroxylase: Coq6 (101837388).
Step 3: 3,4-Dihydroxy-5-polyprenylbenzoate => 3-Methoxy-4-hydroxy-5-polyprenylbenzoate. 3,4-Dihydroxy-5-polyprenylbenzoate + S-Adenosyl-L-methionine <=> 3-Methoxy-4-hydroxy-5-polyprenylbenzoate + S-Adenosyl-L-homocysteine (R08771, EC 2.1.1.114). Catalysed by polyprenyldihydroxybenzoate methyltransferase / 3-demethylubiquinol 3-O-methyltransferase: Coq3 (101828608).
Step 4: 3-Methoxy-4-hydroxy-5-polyprenylbenzoate => 2-Polyprenyl-6-methoxyphenol. 3-Methoxy-4-hydroxy-5-polyprenylbenzoate <=> 2-Polyprenyl-6-methoxyphenol + CO2 (R08772, EC 4.1.1.130). Catalysed by 4-hydroxy-3-methoxy-5-polyprenylbenzoate decarboxylase: Coq4 (101824036).
Step 5: 2-Polyprenyl-6-methoxyphenol => 2-Methoxy-6-all-trans-polyprenyl-1,4-benzoquinol. 2-Polyprenyl-6-methoxyphenol + 2 Reduced [2Fe-2S] ferredoxin + Oxygen + 2 H+ <=> 2-Methoxy-6-all-trans-polyprenyl-1,4-benzoquinol + 2 Oxidized [2Fe-2S] ferredoxin + H2O (R13426, EC 1.14.15.46). Catalysed by 4-hydroxy-3-polyprenylbenzoate 5-hydroxylase / 2-methoxy-6-polyprenylphenol 4-hydroxylase: Coq6.
Step 6: 2-Methoxy-6-all-trans-polyprenyl-1,4-benzoquinol => 5-Methoxy-2-methyl-3-(all-trans-polyprenyl)benzene-1,4-diol. S-Adenosyl-L-methionine + 2-Methoxy-6-all-trans-polyprenyl-1,4-benzoquinol <=> S-Adenosyl-L-homocysteine + 5-Methoxy-2-methyl-3-(all-trans-polyprenyl)benzene-1,4-diol (R09737, EC 2.1.1.201). Catalysed by 2-methoxy-6-polyprenyl-1,4-benzoquinol methylase: Coq5 (101832300).
Step 7: 5-Methoxy-2-methyl-3-(all-trans-polyprenyl)benzene-1,4-diol <=> 2-Polyprenyl-3-methyl-6-methoxy-1,4-benzoquinone. Reaction R13456. No gene is listed for this step.
Step 8: 2-Polyprenyl-3-methyl-6-methoxy-1,4-benzoquinone => 2-Polyprenyl-3-methyl-5-hydroxy-6-methoxy-1,4-benzoquinone. 2-Polyprenyl-3-methyl-6-methoxy-1,4-benzoquinone + NADH + Oxygen <=> 2-Polyprenyl-3-methyl-5-hydroxy-6-methoxy-1,4-benzoquinone + NAD+ + H2O (R13408, EC 1.14.13.253). Catalysed by 3-demethoxyubiquinone 3-hydroxylase (NADH): Coq7 (101826192).
Step 9: 2-Polyprenyl-3-methyl-5-hydroxy-6-methoxy-1,4-benzoquinone <=> Ubiquinone. 2-Polyprenyl-3-methyl-5-hydroxy-6-methoxy-1,4-benzoquinone + S-Adenosyl-L-methionine <=> Ubiquinone + S-Adenosyl-L-homocysteine (R08781, EC 2.1.1.64). Catalysed by polyprenyldihydroxybenzoate methyltransferase / 3-demethylubiquinol 3-O-methyltransferase: Coq3.

[Further reactions]
  5-Methoxy-2-methyl-3-(all-trans-polyprenyl)benzene-1,4-diol => 3-Demethylubiquinol. 5-Methoxy-2-methyl-3-(all-trans-polyprenyl)benzene-1,4-diol + Reduced acceptor + Oxygen <=> 3-Demethylubiquinol + Acceptor + H2O (R12067, EC 1.14.99.60). Catalysed by 3-demethoxyubiquinol 3-hydroxylase: Coq7.
  Phylloquinol => Vitamin K1 epoxide. Gla protein + Vitamin K1 epoxide + H2O <=> Gla protein precursor + Phylloquinol + CO2 + Oxygen (R05144, EC 4.1.1.90). Catalysed by vitamin K-dependent gamma-carboxylase: Ggcx (101823033).
  Vitamin K1 epoxide => Phylloquinone. Phylloquinone + Oxidized dithiothreitol + H2O <=> Vitamin K1 epoxide + Dithiothreitol (R03511, EC 1.17.4.4). Catalysed by vitamin-K-epoxide reductase (warfarin-sensitive): Vkorc1l1 (101836225), Vkorc1 (101840628).
  Phylloquinone => Phylloquinol. Phylloquinone + NADH + H+ <=> Phylloquinol + NAD+ (R03816, EC 1.6.5.2). Catalysed by NAD(P)H dehydrogenase (quinone): Nqo1 (101824255).
  Links 2-Polyprenyl-3-methyl-6-methoxy-1,4-benzoquinone and 2-Polyprenyl-3-methyl-5-hydroxy-6-methoxy-1,4-benzoquinone. 2-Polyprenyl-3-methyl-6-methoxy-1,4-benzoquinone + Reduced acceptor + Oxygen <=> 2-Polyprenyl-3-methyl-5-hydroxy-6-methoxy-1,4-benzoquinone + Acceptor + H2O (R08775, EC 1.14.13.-). Catalysed by 3-demethoxyubiquinol 3-hydroxylase: Coq7.
  Menaquinol => 2,3-Epoxymenaquinone. 2,3-Epoxymenaquinone + Gla protein + H2O <=> Menaquinol + Gla protein precursor + CO2 + Oxygen (R09991, EC 4.1.1.90). Catalysed by vitamin K-dependent gamma-carboxylase: Ggcx.
  2,3-Epoxymenaquinone => Menaquinone. 2,3-Epoxymenaquinone + Dithiothreitol <=> Menaquinone + Oxidized dithiothreitol + H2O (R09992, EC 1.17.4.4). Catalysed by vitamin-K-epoxide reductase (warfarin-sensitive): Vkorc1l1, Vkorc1.
  Menaquinone => Menaquinol. Menaquinone + H+ + NADH <=> Menaquinol + NAD+ (R02964, EC 1.6.5.2). Catalysed by NAD(P)H dehydrogenase (quinone): Nqo1.
  L-Tyrosine => 3-(4-Hydroxyphenyl)pyruvate. L-Tyrosine + 2-Oxoglutarate <=> 3-(4-Hydroxyphenyl)pyruvate + L-Glutamate (R00734, EC 2.6.1.5). Catalysed by tyrosine aminotransferase: Tat (101834017).
  3-(4-Hydroxyphenyl)pyruvate => Homogentisate. 3-(4-Hydroxyphenyl)pyruvate + Oxygen <=> Homogentisate + CO2 (R02521, EC 1.13.11.27). Catalysed by 4-hydroxyphenylpyruvate dioxygenase: Hpd (101839322).
  2-Hexaprenyl-3-methyl-5-hydroxy-6-methoxy-1,4-benzoquinone => Ubiquinone. 2-Hexaprenyl-3-methyl-5-hydroxy-6-methoxy-1,4-benzoquinone + S-Adenosyl-L-methionine <=> Ubiquinone-6 + S-Adenosyl-L-homocysteine (R02175, EC 2.1.1.64). Catalysed by polyprenyldihydroxybenzoate methyltransferase / 3-demethylubiquinol 3-O-methyltransferase: Coq3.
  S-Adenosyl-L-methionine + 3-Demethylubiquinone-9 <=> S-Adenosyl-L-homocysteine + Ubiquinone-9 (R07235, EC 2.1.1.64). Catalysed by polyprenyldihydroxybenzoate methyltransferase / 3-demethylubiquinol 3-O-methyltransferase: Coq3.
  2-Polyprenyl-6-methoxyphenol + Oxygen <=> 2-Polyprenyl-6-methoxy-1,4-benzoquinone + H2O (R08773, EC 1.14.13.-). Catalysed by 4-hydroxy-3-polyprenylbenzoate 5-hydroxylase / 2-methoxy-6-polyprenylphenol 4-hydroxylase: Coq6.
  2-Polyprenyl-6-methoxy-1,4-benzoquinone + S-Adenosyl-L-methionine <=> 2-Polyprenyl-3-methyl-6-methoxy-1,4-benzoquinone + S-Adenosyl-L-homocysteine (R08774). Catalysed by 2-methoxy-6-polyprenyl-1,4-benzoquinol methylase: Coq5.

[Modules complete in this genome]
  Ubiquinone biosynthesis, eukaryotes, 4-hydroxybenzoate + polyprenyl-PP => ubiquinone (M00128)
